Pathway: Long-term depression - Hipposideros armiger (great roundleaf bat)
KEGG pathway hai04730
Organism: Hipposideros armiger (great roundleaf bat) (Eukaryotes > Animals > Mammals > Chiroptera)
Derived from the reference map by orthology, which does not show that the pathway is active here.
Class: Organismal Systems > Nervous system

Cerebellar long-term depression (LTD), thought to be a molecular and cellular basis for cerebellar learning, is a process involving a decrease in the synaptic strength between parallel fiber (PF) and Purkinje cells (PCs) induced by the conjunctive activation of PFs and climbing fiber (CF). Multiple signal transduction pathways have been shown to be involved in this process. Activation of PFs terminating on spines in dendritic branchlets leads to glutamate release and activation of both AMPA and mGluRs. Activation of CFs, which make multiple synaptic contacts on proximal dendrites, also via AMPA receptors, opens voltage-gated calcium channels (VGCCs) and causes a generalized influx of calcium. These cellular signals, generated from two different synaptic origins, trigger a cascade of events culminating in a phosphorylation-dependent, long-term reduction in AMPA receptor sensitivity at the PF-PC synapse. This may take place either through receptor internalization and/or through receptor desensitization.

Interactions and regulation (reference wiring, genes placed by orthology):
* Key: -> activation, -| inhibition, => induced expression, =| repressed expression, --- binding, -+- dissociation, ..> indirect effect, -/- lost interaction, ... state change.
* PPP2R1A group (PPP2R1A, PPP2R1B, PPP2CA, PPP2CB) -| MAP2K1/MAP2K2; MAPK3/MAPK1; PRKCA/PRKCB/PRKCG
* MAP2K1/MAP2K2 -> MAPK3/MAPK1
* MAPK3/MAPK1 -> PLA2G4A group (PLA2G4A, PLA2G4E, PLA2G4F, PLA2G4D, PLA2G4B)
* PLA2G4A group is linked to PRKCA/PRKCB/PRKCG via Arachidonate
* PRKCA/PRKCB/PRKCG is linked to CACNA1A via Calcium cation
* CACNA1A is linked to Calcium cation via PRKCA/PRKCB/PRKCG
* NOS1 is linked to GUCY1A2 group (GUCY1A2, GUCY1A1, GUCY1B1, 109387114 [GUCY1B]) and HRAS group (HRAS, KRAS, NRAS, 109385150 [HRAS]) via Nitric oxide
* HRAS group -> BRAF/RAF1/ARAF
* BRAF/RAF1/ARAF -> MAP2K1/MAP2K2
* GUCY1A2 group is linked to PRKG1/PRKG2 via 3',5'-Cyclic GMP
* GRID2 is linked to L-Glutamate (relation type not given)
* GRM1 is linked to L-Glutamate (relation type not given)
* GRM1 -> GNA12 group (GNA12, GNAZ, GNAI3, GNAI2, GNAI1, GNA13, 109380071 [GNAS], 109380072 [GNAS]); GNA11/109385746 [GNAQ]
* GNA11/109385746 [GNAQ] -> PLCB4 group (PLCB4, PLCB1, PLCB2, PLCB3)
* PLCB4 group is linked to PRKCA/PRKCB/PRKCG via Diacylglycerol
* PLCB4 group is linked to ITPR1/ITPR3/109372316 [ITPR2] via D-myo-Inositol 1,4,5-trisphosphate
* GNA12 group -> PLA2G4A group
* GRIA1/GRIA2/GRIA3 is linked to L-Glutamate (relation type not given)
* GRIA1/GRIA2/GRIA3 -> LYN
* LYN -> PRKCA/PRKCB/PRKCG
* 109395341 [RYR1] is linked to Calcium cation and CACNA1A via PRKCA/PRKCB/PRKCG
* CRH -> CRHR1
* CRHR1 -> GNA12 group
* IGF1 -> IGF1R
* IGF1R -> GNA12 group

Genes:
* GUCY1A2 (109371447): guanylate cyclase soluble subunit alpha-2 [K12318; EC 4.6.1.2]
* 109372316: inositol 1,4,5-triphosphate receptor type 2 [K04959]
* PRKCG (109372505): protein kinase C gamma type [K19663; EC 2.7.11.13]
* GRIA2 (109372942): glutamate receptor 2 isoform X1 [K05198]
* GNAI3 (109375288): guanine nucleotide-binding protein G(k) subunit alpha [K04630]
* HRAS (109375639): GTPase HRas isoform X1 [K02833]
* ARAF (109376563): serine/threonine-protein kinase A-Raf [K08845; EC 2.7.11.1]
* CRH (109376631): corticoliberin [K05256]
* NRAS (109377015): GTPase NRas [K07828]
* PPP2R1A (109377484): serine/threonine-protein phosphatase 2A 65 kDa regulatory subunit A alpha isoform [K03456]
* GUCY1A1 (109377496): guanylate cyclase soluble subunit alpha-3 [K12318; EC 4.6.1.2]
* GUCY1B1 (109377497): guanylate cyclase soluble subunit beta-1 isoform X1 [K12319; EC 4.6.1.2]
* GNAI2 (109377665): guanine nucleotide-binding protein G(i) subunit alpha-2 [K04630]
* PLCB4 (109378976): 1-phosphatidylinositol 4,5-bisphosphate phosphodiesterase beta-4 [K05858; EC 3.1.4.11]
* PLCB1 (109378977): 1-phosphatidylinositol 4,5-bisphosphate phosphodiesterase beta-1 [K05858; EC 3.1.4.11]
* PLA2G4A (109379089): cytosolic phospholipase A2 [K16342; EC 3.1.1.4]
* 109380071: guanine nucleotide-binding protein G(s) subunit alpha isoforms XLas isoform X1 [K04632]
* 109380072: neuroendocrine secretory protein 55 [K04632]
* GNA12 (109380223): guanine nucleotide-binding protein subunit alpha-12 [K04346]
* CRHR1 (109380260): corticotropin-releasing factor receptor 1 [K04578]
* PRKCA (109380289): protein kinase C alpha type isoform X1 [K02677; EC 2.7.11.13]
* GNA13 (109380315): guanine nucleotide-binding protein subunit alpha-13 [K04639]
* IGF1R (109380372): insulin-like growth factor 1 receptor [K05087; EC 2.7.10.1]
* GRM1 (109380898): metabotropic glutamate receptor 1 [K04603]
* NOS1 (109382238): nitric oxide synthase, brain [K13240; EC 1.14.13.39]
* PPP2CA (109382627): serine/threonine-protein phosphatase 2A catalytic subunit alpha isoform isoform X1 [K04382; EC 3.1.3.16]
* PPP2CB (109382969): serine/threonine-protein phosphatase 2A catalytic subunit beta isoform [K04382; EC 3.1.3.16]
* PLCB2 (109383976): LOW QUALITY PROTEIN: 1-phosphatidylinositol 4,5-bisphosphate phosphodiesterase beta-2 [K05858; EC 3.1.4.11]
* PLA2G4E (109383984): cytosolic phospholipase A2 epsilon [K16342; EC 3.1.1.4]
* PLA2G4F (109384003): cytosolic phospholipase A2 zeta [K16342; EC 3.1.1.4]
* PLA2G4D (109384004): LOW QUALITY PROTEIN: cytosolic phospholipase A2 delta [K16342; EC 3.1.1.4]
* PLA2G4B (109384055): cytosolic phospholipase A2 beta [K16342; EC 3.1.1.4]
* PLCB3 (109384329): 1-phosphatidylinositol 4,5-bisphosphate phosphodiesterase beta-3 isoform X1 [K05858; EC 3.1.4.11]
* RAF1 (109384548): RAF proto-oncogene serine/threonine-protein kinase isoform X1 [K04366; EC 2.7.11.1]
* 109385150: GTPase HRas-like [K02833]
* MAP2K1 (109385252): dual specificity mitogen-activated protein kinase kinase 1 isoform X1 [K04368; EC 2.7.12.2]
* GRID2 (109385338): glutamate receptor ionotropic, delta-2 [K05207]
* 109385746: guanine nucleotide-binding protein G(q) subunit alpha-like [K04634]
* MAPK3 (109385803): mitogen-activated protein kinase 3 isoform X1 [K04371; EC 2.7.11.24]
* PRKCB (109386578): protein kinase C beta type isoform X1 [K19662; EC 2.7.11.13]
* 109387114: guanylate cyclase soluble subunit beta-2-like [K12319; EC 4.6.1.2]
* PRKG1 (109387521): cGMP-dependent protein kinase 1 [K07376; EC 2.7.11.12]
* IGF1 (109387785): insulin-like growth factor I isoform X1 [K05459]
* PRKG2 (109387927): cGMP-dependent protein kinase 2 isoform X1 [K19477; EC 2.7.11.12]
* GNA11 (109388624): guanine nucleotide-binding protein subunit alpha-11 [K04635]
* MAP2K2 (109388626): dual specificity mitogen-activated protein kinase kinase 2 [K04369; EC 2.7.12.2]
* PPP2R1B (109388695): serine/threonine-protein phosphatase 2A 65 kDa regulatory subunit A beta isoform isoform X1 [K03456]
* KRAS (109389264): GTPase KRas isoform X1 [K07827]
* GRIA1 (109390802): glutamate receptor 1 isoform X1 [K05197]
* GRIA3 (109390887): glutamate receptor 3 isoform X1 [K05199]
* ITPR3 (109392407): inositol 1,4,5-trisphosphate receptor type 3 [K04960]
* GNAI1 (109392892): guanine nucleotide-binding protein G(i) subunit alpha-1 [K04630]
* CACNA1A (109394251): voltage-dependent P/Q-type calcium channel subunit alpha-1A isoform X1 [K04344]
* LYN (109394449): tyrosine-protein kinase Lyn [K05854; EC 2.7.10.2]
* GNAZ (109394891): guanine nucleotide-binding protein G(z) subunit alpha [K04535]
* MAPK1 (109394900): mitogen-activated protein kinase 1 [K04371; EC 2.7.11.24]
* 109395341: ryanodine receptor 1 [K04961]
* BRAF (109395605): serine/threonine-protein kinase B-raf isoform X1 [K04365; EC 2.7.11.1]
* ITPR1 (109395800): inositol 1,4,5-trisphosphate receptor type 1 [K04958]

Compounds on the reference map, across all species:
L-Glutamate; Calcium cation; Diacylglycerol; Arachidonate; Nitric oxide; 1,2-Diacyl-sn-glycerol; 3',5'-Cyclic GMP; D-myo-Inositol 1,4,5-trisphosphate; Sodium cation

Related pathways:
* Calcium signaling pathway; Glutamatergic synapse
